Amino acid metabolism > degradation > branched-chain amino acid > branched-chain aminotransferase (BCAT)
Sorghum bicolor, MapMan bin assignment (PLAZA 5.0)

Identifier: 4.2.7.1
Parent bin: Amino acid metabolism > degradation > branched-chain amino acid

Genes assigned to this bin (4):
LOC110431942 LOC8064642 LOC110431692 LOC110435962
